L-histidine biosynthesis in Hyphomonas hirschiana VP5

Class: Amino-acid biosynthesis. Proteins placed by automatic annotation (unreviewed entries).

Sub-pathway: L-histidine from 5-phospho-alpha-D-ribose 1-diphosphate
Step 1 of 9: ATP phosphoribosyltransferase (EC 2.4.2.17). Genes: HHI_02335 (A0A059G0L7)
  1-(5-phospho-beta-D-ribosyl)-ATP + diphosphate = 5-phospho-alpha-D-ribose 1-diphosphate + ATP [RHEA:18473]
Step 2 of 9: phosphoribosyl-ATP diphosphatase (EC 3.6.1.31). Genes: HHI_08788 (A0A059FWN4)
  1-(5-phospho-beta-D-ribosyl)-ATP + H2O = 1-(5-phospho-beta-D-ribosyl)-5'-AMP + diphosphate + H(+) [RHEA:22828]
Step 3 of 9: phosphoribosyl-AMP cyclohydrolase (EC 3.5.4.19); phosphoribosyl-ATP diphosphatase (EC 3.6.1.31). Genes: hisI (HHI_12004, A0A059FMX0)
  1-(5-phospho-beta-D-ribosyl)-5'-AMP + H2O = 1-(5-phospho-beta-D-ribosyl)-5-[(5-phospho-beta-D-ribosylamino)methylideneamino]imidazole-4-carboxamide [RHEA:20049]
  1-(5-phospho-beta-D-ribosyl)-ATP + H2O = 1-(5-phospho-beta-D-ribosyl)-5'-AMP + diphosphate + H(+) [RHEA:22828]
Step 4 of 9: 1-(5-phosphoribosyl)-5-[(5-phosphoribosylamino)methylideneamino]imidazole-4-carboxamide isomerase (EC 5.3.1.16). Genes: hisA (HHI_08813, A0A059FWP0)
  1-(5-phospho-beta-D-ribosyl)-5-[(5-phospho-beta-D-ribosylamino)methylideneamino]imidazole-4-carboxamide = 5-[(5-phospho-1-deoxy-D-ribulos-1-ylimino)methylamino]-1-(5-phospho-beta-D-ribosyl)imidazole-4-carboxamide [RHEA:15469]
Step 5 of 9: imidazole glycerol-phosphate synthase (EC 4.3.2.10). Genes: hisF (HHI_08798, A0A059FVZ8)
  5-[(5-phospho-1-deoxy-D-ribulos-1-ylimino)methylamino]-1-(5-phospho-beta-D-ribosyl)imidazole-4-carboxamide + L-glutamine = D-erythro-1-(imidazol-4-yl)glycerol 3-phosphate + 5-amino-1-(5-phospho-beta-D-ribosyl)imidazole-4-carboxamide + L-glutamate + H(+) [RHEA:24793]
Step 5 of 9: imidazole glycerol-phosphate synthase (EC 4.3.2.10); glutaminase (EC 3.5.1.2). Genes: hisH (HHI_08818, A0A059FW30)
  5-[(5-phospho-1-deoxy-D-ribulos-1-ylimino)methylamino]-1-(5-phospho-beta-D-ribosyl)imidazole-4-carboxamide + L-glutamine = D-erythro-1-(imidazol-4-yl)glycerol 3-phosphate + 5-amino-1-(5-phospho-beta-D-ribosyl)imidazole-4-carboxamide + L-glutamate + H(+) [RHEA:24793]
  L-glutamine + H2O = L-glutamate + NH4(+) [RHEA:15889]
Step 6 of 9: imidazoleglycerol-phosphate dehydratase (EC 4.2.1.19). Genes: hisB (HHI_08828, A0A059FWJ9)
  D-erythro-1-(imidazol-4-yl)glycerol 3-phosphate = 3-(imidazol-4-yl)-2-oxopropyl phosphate + H2O [RHEA:11040]
Step 7 of 9: histidinol-phosphate transaminase (EC 2.6.1.9). Genes: hisC (HHI_04072, A0A059FYW8)
  L-histidinol phosphate + 2-oxoglutarate = 3-(imidazol-4-yl)-2-oxopropyl phosphate + L-glutamate [RHEA:23744]
Step 9 of 9: histidinol dehydrogenase (EC 1.1.1.23). Genes: hisD (HHI_02987, A0A059FZ17)
  L-histidinol + 2 NAD(+) + H2O = L-histidine + 2 NADH + 3 H(+) [RHEA:20641]
